# Photosynthesis > photophosphorylation > ATP synthase complex

Organism: Selaginella moellendorffii
Source: MapMan bin assignment (PLAZA 5.0)

Photosynthesis > photophosphorylation > ATP synthase complex > membrane CF0 subcomplex (4):
- SMO086G0010
- SMO086G0011
- SMO086G0032
- SMO347G0047

Photosynthesis > photophosphorylation > ATP synthase complex > peripheral CF1 subcomplex (4):
- SMO013G0019
- SMO086G0043
- SMO367G0901
- SMO086G0031

Photosynthesis > photophosphorylation > ATP synthase complex > assembly (6):
- SMO356G0671
- SMO356G0278
- SMO014G0045
- SMO290G0013
- SMO347G0068
- SMO290G0004

Identifier: 1.1.9
Parent bin: Photosynthesis > photophosphorylation
Child terms with annotated genes: Photosynthesis > photophosphorylation > ATP synthase complex > membrane CF0 subcomplex (4); Photosynthesis > photophosphorylation > ATP synthase complex > peripheral CF1 subcomplex (4); Photosynthesis > photophosphorylation > ATP synthase complex > assembly (6)
